Pathway: Taurine and hypotaurine metabolism - Abiotrophia defectiva
KEGG pathway adc00430
Organism: Abiotrophia defectiva (Prokaryotes > Bacteria > Bacilli > Abiotrophia)
Derived from the reference map by orthology, which does not show that the pathway is active here.
Only part of this genome's gene assignments is listed here.
Class: Metabolism > Metabolism of other amino acids

[Phosphate acetyltransferase-acetate kinase pathway, acetyl-CoA => acetate (module M00579, complete in this genome)]
1. Acetyl-CoA <=> Acetyl phosphate. Acetyl-CoA + Orthophosphate <=> CoA + Acetyl phosphate (R00230, EC 2.3.1.8). Catalysed by phosphate acetyltransferase: pta (FOC79_06640).
2. Acetyl phosphate <=> Acetate. ATP + Acetate <=> ADP + Acetyl phosphate (R00315, EC 2.7.2.1). Catalysed by acetate kinase: FOC79_07785.

[Modules complete in this genome]
* Phosphate acetyltransferase-acetate kinase pathway, acetyl-CoA => acetate (M00579)
